One subsystem of Gut microbiome atlas model msp_0863, a genome-scale metabolic model of unclassified Lachnospiraceae (metagenomic species pangenome msp_0863): 4 reactions.
The model file names no subsystems; reactions are grouped by the subsystem or pathway that their identifiers have in BiGG, VMH, KEGG or MetaCyc, so a group may be only a fragment of its pathway.

- Phosphate + Acetyl-CoA + H+ <-> CoA + Acetylphosphate in the cytosol. Acetyl-CoA:orthophosphate acetyltransferase (EC 2.3.1.8), no gene assigned.
- ADP + Acetylphosphate -> ATP + Acetate + H+ in the cytosol. ATP:acetate phosphotransferase (EC 2.7.2.1, 2.7.2.15), no gene assigned.
- 2-Oxoglutarate + Taurine <-> L-Glutamate + Sulfoacetaldehyde in the cytosol. Taurine:2-oxoglutarate aminotransferase (EC 2.6.1.55), no gene assigned.
- H2O + NAD + 3-Sulfinoalanine -> NADH + H+ + L-Cysteate in the cytosol. rxn01758, no gene assigned.

Subsystem: Taurine and hypotaurine metabolism